One subsystem of Lelliottia_amnigena_S18_bc18__testmultiplegenomes_RAST_fbamodel_SEED_model (TheMEMOLab/SalmonMicrobialGenomeAtlas_SMGA), a genome-scale metabolic model of Lelliottia amnigena: 30 reactions and 39 genes.
The model file names no subsystems; reactions are grouped by the subsystem or pathway that their identifiers have in BiGG, VMH, KEGG or MetaCyc, so a group may be only a fragment of its pathway.

- Acetyl-CoA + L-Serine → CoA + O-Acetyl-L-serine in the cytosol_0. acetyl CoA L serine O acetyltransferase (EC 2.3.1.30), encoded by Lelliottia_amnigena_S18_bc18__testmultiplegenomes.RAST.CDS.2998.
- H2S + O-Acetyl-L-serine → Acetate + L-Cysteine in the cytosol_0. O3 acetyl L serine hydrogen sulfide 2 amino 2 carboxyethyltransferase (EC 2.5.1.47, 2.5.1.65), encoded by Lelliottia_amnigena_S18_bc18__testmultiplegenomes.RAST.CDS.1385 or Lelliottia_amnigena_S18_bc18__testmultiplegenomes.RAST.CDS.1379.
- L-Cysteine + O-Acetyl-L-homoserine ⇌ Acetate + H+ + Cystathionine in the cytosol_0. O-Acetyl-L-homoserine succinate-lyase (adding cysteine) (EC 2.5.1.48), encoded by Lelliottia_amnigena_S18_bc18__testmultiplegenomes.RAST.CDS.2697.
- H2S2O3 + O-Acetyl-L-serine ⇌ Acetate + H+ + S-sulfocysteine in the cytosol_0. O3-Acetyl-L-serine acetate-lyase (adding hydrogen sulfide) (EC 2.5.1.47, 2.5.1.48), encoded by Lelliottia_amnigena_S18_bc18__testmultiplegenomes.RAST.CDS.1385.
- L-Cysteine + O-Acetyl-L-homoserine ⇌ Acetate + H+ + (2R)-2-azaniumyl-4-{[(2R)-2-azaniumyl-2-carboxylatoethyl]sulfanyl}butanoate in the cytosol_0. RXN-721, encoded by Lelliottia_amnigena_S18_bc18__testmultiplegenomes.RAST.CDS.2697.
- L-Cysteine + O-Succinyl-L-homoserine ⇌ Succinate + H+ + (2R)-2-azaniumyl-4-{[(2R)-2-azaniumyl-2-carboxylatoethyl]sulfanyl}butanoate in the cytosol_0. O Succinyl L homoserine succinate lyase adding cysteine (EC 2.5.1.48, 4.2.99.9), encoded by Lelliottia_amnigena_S18_bc18__testmultiplegenomes.RAST.CDS.2697.
- H2O + L-Cysteine → NH3 + Pyruvate + H+ + H2S in the cytosol_0. L Cysteine hydrogen sulfide lyase deaminating pyruvate forming (EC 4.1.99.1, 4.4.1.1, 4.4.1.28), encoded by Lelliottia_amnigena_S18_bc18__testmultiplegenomes.RAST.CDS.4858.
- H2O + D-Cysteine ⇌ NH3 + Pyruvate + H+ + H2S in the cytosol_0. D cysteine sulfide lyase deaminating pyruvate forming (EC 4.4.1.15), encoded by Lelliottia_amnigena_S18_bc18__testmultiplegenomes.RAST.CDS.808.
- H2S + O-Succinyl-L-homoserine → Succinate + Homocysteine in the cytosol_0. O4 succinyl L homoserine hydrogen sulfide S 3 amino 3 carboxypropyltransferase (EC 2.5.1.-, 2.5.1.48), encoded by Lelliottia_amnigena_S18_bc18__testmultiplegenomes.RAST.CDS.2697.
- S-Adenosyl-L-methionine + Homocysteine → S-Adenosyl-homocysteine + L-Methionine + H+ in the cytosol_0. S-Adenosyl-L-methionine:L-homocysteine S-methyltransferase (EC 2.1.1.10), encoded by Lelliottia_amnigena_S18_bc18__testmultiplegenomes.RAST.CDS.3770.
- H2O + S-Adenosyl-homocysteine ⇌ Adenine + S-Ribosylhomocysteine in the cytosol_0. S-Adenosyl-L-homocysteine homocysteinylribohydrolase (EC 3.2.2.9), encoded by Lelliottia_amnigena_S18_bc18__testmultiplegenomes.RAST.CDS.3679 or Lelliottia_amnigena_S18_bc18__testmultiplegenomes.RAST.CDS.3678.
- H2O + 5-Methylthioadenosine ⇌ Adenine + 5-Methylthio-D-ribose in the cytosol_0. Methylthioadenosine methylthioribohydrolase (EC 3.2.2.16, 3.2.2.9), encoded by (Lelliottia_amnigena_S18_bc18__testmultiplegenomes.RAST.CDS.3679 or Lelliottia_amnigena_S18_bc18__testmultiplegenomes.RAST.CDS.3678) and (Lelliottia_amnigena_S18_bc18__testmultiplegenomes.RAST.CDS.3678 or Lelliottia_amnigena_S18_bc18__testmultiplegenomes.RAST.CDS.3679).
- ATP + 5-Methylthio-D-ribose → ADP + H+ + methylthioribose-1-phosphate in the cytosol_0. ATP:S5-methyl-5-thio-D-ribose 1-phosphotransferase (EC 2.7.1.100), encoded by Lelliottia_amnigena_S18_bc18__testmultiplegenomes.RAST.CDS.4084.
- methylthioribose-1-phosphate ⇌ methylthioribulose-1-phosphate in the cytosol_0. 5-Methylthio-5-deoxy-D-ribose-1-phosphate ketol-isomerase (EC 5.3.1.23), encoded by Lelliottia_amnigena_S18_bc18__testmultiplegenomes.RAST.CDS.4085.
- methylthioribulose-1-phosphate → H2O + 2,3-diketo5-methylthio-1-phosphopentane in the cytosol_0. S-Methyl-5-thio-D-ribulose-1-phosphate hydro-lyase (EC 4.2.1.109), encoded by Lelliottia_amnigena_S18_bc18__testmultiplegenomes.RAST.CDS.4090.
- H2O + 2,3-diketo5-methylthio-1-phosphopentane → Phosphate + 1,2-dihydroxy-3-keto-5-methylthiopentene in the cytosol_0. 5 methylthio 2 3 dioxopentyl phosphate phosphohydrolase isomerizing (EC 3.1.3.77), encoded by Lelliottia_amnigena_S18_bc18__testmultiplegenomes.RAST.CDS.4089.
- O2 + 1,2-dihydroxy-3-keto-5-methylthiopentene → Formate + 2 H+ + 4-methylthio 2-oxobutyrate in the cytosol_0. 1 2 dihydroxy 5 methylthiopent 1 en 3 one oxygen oxidoreductase formate forming (EC 1.13.11.54), encoded by Lelliottia_amnigena_S18_bc18__testmultiplegenomes.RAST.CDS.4088.
- L-Glutamate + 4-methylthio 2-oxobutyrate ⇌ 2-Oxoglutarate + L-Methionine in the cytosol_0. 2-keto-4-methylthiobutyrate transamination (EC 2.6.1.5, 2.6.1.57), encoded by Lelliottia_amnigena_S18_bc18__testmultiplegenomes.RAST.CDS.4091.
- 2-Oxoglutarate + L-Cysteine ⇌ L-Glutamate + Mercaptopyruvate in the cytosol_0. L-Cysteine:2-oxoglutarate aminotransferase (EC 2.6.1.1, 2.6.1.3), encoded by Lelliottia_amnigena_S18_bc18__testmultiplegenomes.RAST.CDS.3899 or Lelliottia_amnigena_S18_bc18__testmultiplegenomes.RAST.CDS.4441 or Lelliottia_amnigena_S18_bc18__testmultiplegenomes.RAST.CDS.3451 or Lelliottia_amnigena_S18_bc18__testmultiplegenomes.RAST.CDS.3898 or Lelliottia_amnigena_S18_bc18__testmultiplegenomes.RAST.CDS.5246 or Lelliottia_amnigena_S18_bc18__testmultiplegenomes.RAST.CDS.4439 or Lelliottia_amnigena_S18_bc18__testmultiplegenomes.RAST.CDS.4045 or Lelliottia_amnigena_S18_bc18__testmultiplegenomes.RAST.CDS.4440 or Lelliottia_amnigena_S18_bc18__testmultiplegenomes.RAST.CDS.3450 or Lelliottia_amnigena_S18_bc18__testmultiplegenomes.RAST.CDS.4046 or Lelliottia_amnigena_S18_bc18__testmultiplegenomes.RAST.CDS.3886 or Lelliottia_amnigena_S18_bc18__testmultiplegenomes.RAST.CDS.4044 or Lelliottia_amnigena_S18_bc18__testmultiplegenomes.RAST.CDS.3885.
- Homocysteine + 5-Methyltetrahydropteroyltri-L-glutamate ⇌ L-Methionine + Tetrahydropteroyltri-L-glutamate in the cytosol_0. 5 Methyltetrahydropteroyltri L glutamate L homocysteine S methyltransferase (EC 2.1.1.14), encoded by Lelliottia_amnigena_S18_bc18__testmultiplegenomes.RAST.CDS.184 or Lelliottia_amnigena_S18_bc18__testmultiplegenomes.RAST.CDS.2622.
- H2O + ATP + L-Methionine → Phosphate + PPi + S-Adenosyl-L-methionine + H+ in the cytosol_0. ATP L methionine S adenosyltransferase (EC 2.5.1.6), encoded by Lelliottia_amnigena_S18_bc18__testmultiplegenomes.RAST.CDS.1910.
- S-Adenosyl-L-methionine + H+ → CO2 + S-Adenosylmethioninamine in the cytosol_0. S adenosyl L methionine carboxy lyase 5 deoxy 5 adenosyl3 aminopropylmethylsulfonium forming (EC 4.1.1.50), encoded by Lelliottia_amnigena_S18_bc18__testmultiplegenomes.RAST.CDS.3645.
- Putrescine + S-Adenosylmethioninamine → H+ + 5-Methylthioadenosine + Spermidine in the cytosol_0. S-Adenosylmethioninamine:putrescine 3-aminopropyltransferase (EC 2.5.1.16), encoded by Lelliottia_amnigena_S18_bc18__testmultiplegenomes.RAST.CDS.3646.
- H2O + L-Methionine + trdox ⇌ L-Methionine S-oxide + trdrd in the cytosol_0. L-methionine:oxidized-thioredoxin S-oxidoreductase (EC 1.8.4.13, 1.8.4.14), encoded by Lelliottia_amnigena_S18_bc18__testmultiplegenomes.RAST.CDS.3320 or (Lelliottia_amnigena_S18_bc18__testmultiplegenomes.RAST.CDS.639 or Lelliottia_amnigena_S18_bc18__testmultiplegenomes.RAST.CDS.638).
- Homocysteine + 5-Methyltetrahydrofolate ⇌ L-Methionine + Tetrahydrofolate in the cytosol_0. 5-Methyltetrahydrofolate:L-homocysteine S-methyltransferase (EC 2.1.1.13), encoded by Lelliottia_amnigena_S18_bc18__testmultiplegenomes.RAST.CDS.3114.
- 2,3-diketo5-methylthio-1-phosphopentane ⇌ 2-Hydroxy-3-keto-5-methylthiopentenyl-1-phosphate in the cytosol_0. 2 3 diketo 5 methylthiopentyl 1 phosphate keto enol isomerase (EC 3.1.3.77, 5.3.2.5), encoded by Lelliottia_amnigena_S18_bc18__testmultiplegenomes.RAST.CDS.4089.
- H2O + 2-Hydroxy-3-keto-5-methylthiopentenyl-1-phosphate → Phosphate + 1,2-dihydroxy-3-keto-5-methylthiopentene in the cytosol_0. 2 hydroxy 5 methylthio 3 oxopent 1 enyl phosphate phosphohydrolase (EC 3.1.3.77, 3.1.3.87), encoded by Lelliottia_amnigena_S18_bc18__testmultiplegenomes.RAST.CDS.4089.
- S-Adenosyl-homocysteine + H2O → Homocysteine + Adenosine in the cytosol_0. S-Adenosyl-L-homocysteine hydrolase (EC 3.3.1.1), encoded by unknown gene.
- Succinyl-CoA + L-Homoserine → CoA + O-Succinyl-L-homoserine in the cytosol_0. Succinyl-CoA:L-homoserine O-succinyltransferase (EC 2.3.1.46), encoded by Lelliottia_amnigena_S18_bc18__testmultiplegenomes.RAST.CDS.3106 or Lelliottia_amnigena_S18_bc18__testmultiplegenomes.RAST.CDS.3107.
- H2O + O-Succinyl-L-homoserine → NH3 + Succinate + H+ + 2-Oxobutyrate in the cytosol_0. O Succinyl L homoserine succinate lyase deaminating 2 oxobutanoate forming (EC 2.5.1.48, 4.3.1.-), encoded by Lelliottia_amnigena_S18_bc18__testmultiplegenomes.RAST.CDS.2697.

Genes: Lelliottia_amnigena_S18_bc18__testmultiplegenomes.RAST.CDS.2998, Lelliottia_amnigena_S18_bc18__testmultiplegenomes.RAST.CDS.3679, Lelliottia_amnigena_S18_bc18__testmultiplegenomes.RAST.CDS.3678, Lelliottia_amnigena_S18_bc18__testmultiplegenomes.RAST.CDS.3770, Lelliottia_amnigena_S18_bc18__testmultiplegenomes.RAST.CDS.1385, Lelliottia_amnigena_S18_bc18__testmultiplegenomes.RAST.CDS.1379, Lelliottia_amnigena_S18_bc18__testmultiplegenomes.RAST.CDS.4090, Lelliottia_amnigena_S18_bc18__testmultiplegenomes.RAST.CDS.4085, Lelliottia_amnigena_S18_bc18__testmultiplegenomes.RAST.CDS.2697, Lelliottia_amnigena_S18_bc18__testmultiplegenomes.RAST.CDS.184, Lelliottia_amnigena_S18_bc18__testmultiplegenomes.RAST.CDS.2622, Lelliottia_amnigena_S18_bc18__testmultiplegenomes.RAST.CDS.4858, Lelliottia_amnigena_S18_bc18__testmultiplegenomes.RAST.CDS.808, Lelliottia_amnigena_S18_bc18__testmultiplegenomes.RAST.CDS.1910, Lelliottia_amnigena_S18_bc18__testmultiplegenomes.RAST.CDS.3899, Lelliottia_amnigena_S18_bc18__testmultiplegenomes.RAST.CDS.4441, Lelliottia_amnigena_S18_bc18__testmultiplegenomes.RAST.CDS.3451, Lelliottia_amnigena_S18_bc18__testmultiplegenomes.RAST.CDS.3898, Lelliottia_amnigena_S18_bc18__testmultiplegenomes.RAST.CDS.5246, Lelliottia_amnigena_S18_bc18__testmultiplegenomes.RAST.CDS.4439, Lelliottia_amnigena_S18_bc18__testmultiplegenomes.RAST.CDS.4045, Lelliottia_amnigena_S18_bc18__testmultiplegenomes.RAST.CDS.4440, Lelliottia_amnigena_S18_bc18__testmultiplegenomes.RAST.CDS.3450, Lelliottia_amnigena_S18_bc18__testmultiplegenomes.RAST.CDS.4046, Lelliottia_amnigena_S18_bc18__testmultiplegenomes.RAST.CDS.3886, Lelliottia_amnigena_S18_bc18__testmultiplegenomes.RAST.CDS.4044, Lelliottia_amnigena_S18_bc18__testmultiplegenomes.RAST.CDS.3885, Lelliottia_amnigena_S18_bc18__testmultiplegenomes.RAST.CDS.4084, Lelliottia_amnigena_S18_bc18__testmultiplegenomes.RAST.CDS.3320, Lelliottia_amnigena_S18_bc18__testmultiplegenomes.RAST.CDS.639, Lelliottia_amnigena_S18_bc18__testmultiplegenomes.RAST.CDS.638, Lelliottia_amnigena_S18_bc18__testmultiplegenomes.RAST.CDS.4091, Lelliottia_amnigena_S18_bc18__testmultiplegenomes.RAST.CDS.4088, Lelliottia_amnigena_S18_bc18__testmultiplegenomes.RAST.CDS.4089, Lelliottia_amnigena_S18_bc18__testmultiplegenomes.RAST.CDS.3114, Lelliottia_amnigena_S18_bc18__testmultiplegenomes.RAST.CDS.3646, Lelliottia_amnigena_S18_bc18__testmultiplegenomes.RAST.CDS.3106, Lelliottia_amnigena_S18_bc18__testmultiplegenomes.RAST.CDS.3107, Lelliottia_amnigena_S18_bc18__testmultiplegenomes.RAST.CDS.3645

Subsystem: Cysteine and methionine metabolism